EMBL GEMs Mycoplasma flocculare ATCC 27399 Ms42: 4 hydroxyphenylacetate catabolism
Organism: Mycoplasma flocculare ATCC 27399 Ms42
7 reactions and 1 gene.
The model file names no subsystems; reactions are grouped by the subsystem or pathway that their identifiers have in BiGG, VMH, KEGG or MetaCyc, so a group may be only a fragment of its pathway.

reaction | equation | compartment | EC | gene rule | PMID
4HOXPACMOF: 4 hydroxyphenylacetate 3 monooxygenase FADH2 | Flavin adenine dinucleotide reduced + O2 + 4-Hydroxyphenylacetate → Flavin adenine dinucleotide oxidized + H2O + 3-4-Dihydroxyphenylacetate | cytosol | 1.14.14.9 | - | -
DHPDO: 3 4 dihydroxyphenylacetate 2 3 dioxygenase | O2 + 3-4-Dihydroxyphenylacetate → H+ + 2-Hydroxy-5-carboxymethylmuconate-Semialdehyde | cytosol | 1.13.11.15 | - | -
CMCMSAD: 4 carboxy 2 hydroxymuconate 6 semialdehyde dehydrogenase | H2O + Nicotinamide adenine dinucleotide + 2-Hydroxy-5-carboxymethylmuconate-Semialdehyde → 2 H+ + Nicotinamide adenine dinucleotide - reduced + 5-Carboxymethyl-2-hydroxymuconate | cytosol | 1.2.1.60 | WP_002557704.1 | -
CMHMI: 5 carboxymethyl 2 hydroxymuconate delta isomerase | 5-Carboxymethyl-2-hydroxymuconate → 5-Carboxy-2-oxohept-3-enedioate | cytosol | 5.3.3.10 | - | -
OPTCCL: 5 carboxy 2 oxohept 3 enedioate decarboxylation | H+ + 5-Carboxy-2-oxohept-3-enedioate → CO2 + 2-Hydroxyhepta-2-4-dienedioate | cytosol | - | - | -
2HH24DDH: 2hh24dd hydratase | H2O + 2-Hydroxyhepta-2-4-dienedioate → 4-Hydroxy-2-ketopimelate | cytosol | - | - | -
4H2KPILY: 4h2kpi Lyase | 4-Hydroxy-2-ketopimelate → Pyruvate + Succinic semialdehyde | cytosol | 4.1.2.52 | - | -